# Inositol phosphate metabolism - Xanthomonas tesorieronis
KEGG pathway xts00562
Organism: Xanthomonas tesorieronis (Prokaryotes > Bacteria > other Gammaproteobacteria > Xanthomonas)
Genes are placed on KEGG's reference pathway by orthology. The organism may not use every step.
Only part of this genome's gene assignments is listed here.
Class: Metabolism > Carbohydrate metabolism

[Reactions]
* Glycerone phosphate => D-Glyceraldehyde 3-phosphate. D-Glyceraldehyde 3-phosphate <=> Glycerone phosphate (R01015, EC 5.3.1.1). Catalysed by triosephosphate isomerase (TIM): tpiA (AB3X08_14085).
